Organism: Geovibrio thiophilus. Proteins placed by automatic annotation (unreviewed entries).

Member: aconitate hydratase (EC 4.2.1.3); 2-methylisocitrate dehydratase (EC 4.2.1.99). Genes: acnB (EP073_12335, A0A3R5V2S5)
  citrate = D-threo-isocitrate [RHEA:10336]
  (2S,3R)-3-hydroxybutane-1,2,3-tricarboxylate = 2-methyl-cis-aconitate + H2O [RHEA:17941]

Pathway: propanoate degradation (organic acid metabolism) in Geovibrio thiophilus.
